D-tagatose 6-phosphate degradation in Paenibacillus donghaensis

Class: Carbohydrate metabolism. Proteins placed by automatic annotation (unreviewed entries).

Sub-pathway: D-glyceraldehyde 3-phosphate and glycerone phosphate from D-tagatose 6-phosphate
Step 1 of 2: tagatose-6-phosphate kinase (EC 2.7.1.144). Genes: rbsK (B9T62_37330, A0A2Z2KHY9), pfkB (B9T62_21810, A0A2Z2KL72)
  D-tagatofuranose 6-phosphate + ATP = D-tagatofuranose 1,6-bisphosphate + ADP + H(+) [RHEA:12420]
